Pentose phosphate pathway in Weissella paramesenteroides ATCC 33313
Subsystem of AGORA2 Weissella paramesenteroides ATCC 33313, a genome-scale metabolic model of Weissella paramesenteroides ATCC 33313, version 2.01. It holds 16 reactions and 20 genes.

reaction | equation | compartment | EC | gene rule | PMID
Deoxyribokinase | ATP + 2-deoxy-D-ribose → 2-deoxy-D-ribose 5-phosphate(2-) + ADP + H+ | cytosol | 2.7.1.15 | 585506.3.peg.304 or 585506.3.peg.737 | -
2-Deoxy-D-ribose-5-phosphate acetaldehyde-lyase | 2-deoxy-D-ribose 5-phosphate(2-) ⇌ Acetaldehyde + Glyceraldehyde 3-phosphate | cytosol | 4.1.2.4 | 585506.3.peg.720 | -
2-dehydro-3-deoxy-D-gluconate-6-phosphate | 2-Dehydro-3-deoxy-D-gluconate 6-phosphate ⇌ Glyceraldehyde 3-phosphate + Pyruvate | cytosol | 4.1.2.14 | 585506.3.233_1.peg | -
Sedoheptulose 1,7-bisphosphate D-glyceraldehyde-3-phosphate-lyase | Sedoheptulose 1,7-bisphosphate ⇌ Dihydroxyacetone phosphate + D-Erythrose 4-phosphate | cytosol | 4.1.2.13 | 585506.3.peg.1524 | -
glucose 6-phosphate dehydrogenase | D-Glucose 6-phosphate + NADP+ → 6-phospho-D-glucono-1,5-lactone + H+ + NADPH | cytosol | - | 585506.3.peg.1491 | -
6-Phosphogluconolactonase | 6-phospho-D-glucono-1,5-lactone + H2O → 6-Phospho-D-gluconate + H+ | cytosol | 3.1.1.31 | 585506.3.1172_32.peg | -
Phosphogluconate Dehydrogenase | 6-Phospho-D-gluconate + NADP+ → CO2 + NADPH + D-ribulose 5-phosphate(2-) | cytosol | 1.1.1.351, 1.1.1.44 | 585506.3.1498_18.peg or 585506.3.1594_18.peg | -
Ribulose 5-Phosphate 3-Epimerase | D-ribulose 5-phosphate(2-) ⇌ D-xylulose 5-phosphate(2-) | cytosol | 5.1.3.1 | 585506.3.peg.1286 | -
D-Xylulose 5-phosphate D-glyceraldehyde-3-phosphate-lyase | phosphate + D-xylulose 5-phosphate(2-) → Acetyl phosphate + Glyceraldehyde 3-phosphate + H2O | cytosol | 4.1.2.22 | 585506.3.peg.888 | -
Ribose-5-Phosphate Isomerase | alpha-D-Ribose 5-phosphate ⇌ D-ribulose 5-phosphate(2-) | cytosol | 5.3.1.6 | 585506.3.peg.346 or 585506.3.peg.738 or 585506.3.peg.928 | -
gluconokinase | ATP + D-gluconate → 6-Phospho-D-gluconate + ADP + H+ | cytosol | 2.7.1.12 | 585506.3.peg.1593 or 585506.3.peg.280 | -
Ribokinase | ATP + D-ribose → ADP + H+ + alpha-D-Ribose 5-phosphate | cytosol | 2.7.1.15 | 585506.3.peg.304 or 585506.3.peg.737 | -
Phosphoribosylpyrophosphate Synthetase | ATP + alpha-D-Ribose 5-phosphate ⇌ AMP + H+ + 5-Phospho-alpha-D-ribose 1-diphosphate | cytosol | 2.7.6.1 | 585506.3.peg.1487 or 585506.3.peg.306 | -
D-Ribulokinase | ATP + D-ribulose → ADP + H+ + D-ribulose 5-phosphate(2-) | cytosol | 2.7.1.47 | 585506.3.peg.903 | -
L-ribulokinase (L-ribulose) | ATP + L-Ribulose → ADP + H+ + L-Ribulose 5-phosphate | cytosol | 2.7.1.16 | 585506.3.peg.903 | -
Xylulokinase | ATP + D-xylulose → ADP + H+ + D-xylulose 5-phosphate(2-) | cytosol | 2.7.1.17 | 585506.3.peg.714 | -